phosphatidylcholine biosynthesis III

Organism: Catharanthus roseus
Source: CroseusCyc enzyme list, placed on PMN pathways by enzyme name (computationally predicted pathway/genome database)

Identifier: PWY4FS-3
Pathway class: Phosphatidylcholine Biosynthesis
Evidence in the reference record: experimental
References: PMID 16666464, 16666397, 7998981

Summary (from the reference record of this pathway):
Phosphatidylcholine is one of the major constituents of membrane phospholipids (see superpathway of phospholipid biosynthesis II (plants)). The phosphatidylcholine biosynthetic pathways vary among different organisms. There are at least four alternative routes have been reported in plants. Two additional routes were reported in animals[PMID 438165] and bacteria[PMID 10858449]. 1) The Kennedy pathway (phosphatidylcholine biosynthesis I) depends on choline kinase and on the availability of choline. 2) The second pathway (phosphatidylcholine biosynthesis II) depends on three consecutive N-methylation steps that are carried out on phospho-bases, phosphoethanolamine, phospho-N-methylethanolamine, and phospho-N-dimethylethanolamine. 3) The third pathway (depicted here) depends on an initial N-methylation with phospho-base phosphoethanolamine, and followed by two downstream N-methylations on phosphatidyl-bases, phosphatidyl-N-methylethanolamine and phosphatidyl-N-dimethylethanolamine. In plants, phosphatidyl-N-methylethanolamine is believed to be derived from CDP-methylethanolamine, whereas in animals, it is a direct methylation product from phosphatidylethanolamine[PMID 438165]. 4) The forth pathway (phosphatidylcholine biosynthesis IV) depends on two N-methylations with phospho-base phosphoethanolamine and phospho-N-methylethanolamine, followed by a downstream N-methylation on phosphatidyl-base phosphatidyl-N-dimethylethanolamine. Radio tracer experiments with crude cell extracts suggested such a pathway in soybean and carrot [PMID 16666464].

Steps:
1. S-adenosyl-L-methionine + O-phosphoethanolamine => H+ + S-adenosyl-L-homocysteine + N-methylethanolamine phosphate (EC 2.1.1.103; 2.1.1.103-RXN)
   enzyme: phosphoethanolamine N-methyltransferase, encoded by CRO_134046, CRO_110217
2. H+ + N-methylethanolamine phosphate + CTP => CDP-N-methylethanolamine + diphosphate (EC 2.7.7.57; 2.7.7.57-RXN)
   no enzyme is linked to this step in the database
3. CDP-N-methylethanolamine + a 1,2-diacyl-sn-glycerol => a phosphatidyl-N-methylethanolamine + CMP + H+ (EC 2.7.8; RXN4FS-1)
   no enzyme is linked to this step in the database
4. S-adenosyl-L-methionine + a phosphatidyl-N-methylethanolamine => a phosphatidyl-N-dimethylethanolamine + H+ + S-adenosyl-L-homocysteine (EC 2.1.1.71; 2.1.1.71-RXN)
   enzyme: phosphatidyl-N-methylethanolamine N-methyltransferase, encoded by CRO_110332
5. S-adenosyl-L-methionine + a phosphatidyl-N-dimethylethanolamine => a phosphatidylcholine + S-adenosyl-L-homocysteine + H+ (EC 2.1.1.71; RXN4FS-2)
   no enzyme is linked to this step in the database

Genes (3): CRO_134046, CRO_110217, CRO_110332
